L-methionine biosynthesis via salvage pathway in Mycobacterium riyadhense

Class: Amino-acid biosynthesis. Proteins placed by automatic annotation (unreviewed entries).

Sub-pathway: S-methyl-5-thio-alpha-D-ribose 1-phosphate from S-methyl-5'-thioadenosine (phosphorylase route)
Step 1 of 1: S-methyl-5'-thioadenosine phosphorylase (EC 2.4.2.28). Genes: mtnP (AWC22_24145, A0A1X2CC09)
  S-methyl-5'-thioadenosine + phosphate = 5-(methylsulfanyl)-alpha-D-ribose 1-phosphate + adenine [RHEA:11852]

Not placed at a step:
Other members. Genes: AWC22_18310 (A0A1X2CW76)
